# Cell cycle organisation > mitosis and meiosis > chromosome segregation > kinetochore proteins > center kinetochore protein (Mis12)

Organism: Ananas comosus
Source: MapMan bin assignment (PLAZA 5.0)

Genes assigned to this bin (2):
- Aco025612
- Aco025610

Identifier: 13.3.2.3.3
Parent bin: Cell cycle organisation > mitosis and meiosis > chromosome segregation > kinetochore proteins
